MT-ATP6: predicted functional interactions
Reactome functional interaction network. Organism: Homo sapiens.

- MT-ATP6 has a predicted functional interaction (classifier score) with MT-CO2 (0.94), MT-CYB (0.93), MT-ND1 (0.91), MT-ND2 (0.90), MT-ND4 (0.94).